Pathway: hydromorphone pharmacodynamics pathway
Species: Heterocephalus glaber
Database: Rat Genome Database Pathway Ontology annotations
Description: The pathway of hydromorphone-target interaction and of the biochemical or physiological responses to drug. The drug is a mu-receptor agonist whose major effects are on the central nervous system and gastrointestinal tract. Genetic variations can cause differences in the response of the organism to the drug.
Identifier: PW:0002449
Parent terms: is a hydromorphone drug pathway
Evidence codes: ISO sequence orthology

Genes annotated directly: ISO from SMPDB (29):
- LOC101721060 (sodium/potassium-transporting ATPase subunit alpha-4)
- Scn1b (sodium voltage-gated channel beta subunit 1)
- Fxyd2 (FXYD domain containing ion transport regulator 2)
- Atp1a3 (ATPase Na+/K+ transporting subunit alpha 3)
- Drd1 (dopamine receptor D1)
- Grin2a (glutamate ionotropic receptor NMDA type subunit 2A)
- Cacnb1 (calcium voltage-gated channel auxiliary subunit beta 1)
- Cacna2d2 (calcium voltage-gated channel auxiliary subunit alpha2delta 2)
- Grin1 (glutamate ionotropic receptor NMDA type subunit 1)
- Atp1b4 (ATPase Na+/K+ transporting family member beta 4)
- Slc6a3 (solute carrier family 6 member 3)
- Atp1b3 (ATPase Na+/K+ transporting subunit beta 3)
- Atp1b1 (ATPase Na+/K+ transporting subunit beta 1)
- Oprm1 (opioid receptor mu 1)
- Pcsk2 (proprotein convertase subtilisin/kexin type 2)
- Kcnip2 (potassium voltage-gated channel interacting protein 2)
- Chrnb2 (cholinergic receptor nicotinic beta 2 subunit)
- Adra1a (adrenoceptor alpha 1A)
- Scn10a (sodium voltage-gated channel alpha subunit 10)
- Grin3a (glutamate ionotropic receptor NMDA type subunit 3A)
- Chrna4 (cholinergic receptor nicotinic alpha 4 subunit)
- Pomc (proopiomelanocortin)
- Atp1a1 (ATPase Na+/K+ transporting subunit alpha 1)
- Cacna1a (calcium voltage-gated channel subunit alpha1 A)
- Slc6a4 (solute carrier family 6 member 4)
- Kcnd2 (potassium voltage-gated channel subfamily D member 2)
- Atp1b2 (ATPase Na+/K+ transporting subunit beta 2)
- Slc6a2 (solute carrier family 6 member 2)
- Htr1a (5-hydroxytryptamine receptor 1A)
